AGORA2 Paeniclostridium sordellii E204: Transport, extracellular (part 1 of 2)
Organism: Paeniclostridium sordellii E204
150 reactions and 134 genes.
Reactions are grouped by the subsystem they have in other AGORA2 strains.

- 1,2-Diacyl-sn-glycerol (dioctadecanoyl, n-C18:0) [extracellular] => 1,2-Diacyl-sn-glycerol (dioctadecanoyl, n-C18:0) [cytoplasm]. 1,2 diacylglycerol transport (extracellular to cytoplasm, n-C18:0), no gene assigned.
- Acetaldehyde [extracellular] <=> Acetaldehyde [cytoplasm]. Acetaldehyde Reversible Transport, no gene assigned.
- N-acetyl-D-glucosamine [extracellular] + Phosphoenolpyruvate [cytoplasm] => N-acetyl-D-glucosamine 6-phosphate(2-) [cytoplasm] + Pyruvate [cytoplasm]. N-Acetyl-D-glucosamine transport via PEP:Pyr PTS (EC 2.7.1.69), encoded by Paeniclostridium_sordellii_E204__.RAST.CDS.773 and Paeniclostridium_sordellii_E204__.RAST.CDS.2442 and unknown gene and Paeniclostridium_sordellii_E204__.RAST.CDS.773.
- Acetate [extracellular] <=> Acetate [cytoplasm]. acetate transporter, no gene assigned.
- Adenosine [extracellular] + H+ [extracellular] <=> Adenosine [cytoplasm] + H+ [cytoplasm]. Adenosine Transport Cnt3, encoded by Paeniclostridium_sordellii_E204__.RAST.CDS.241 or Paeniclostridium_sordellii_E204__.RAST.CDS.253.
- Adenosylcobalamin [extracellular] + ATP [cytoplasm] + H2O [cytoplasm] => Adenosylcobalamin [cytoplasm] + ADP [cytoplasm] + H+ [cytoplasm] + phosphate [cytoplasm]. Adenosylcobalamin transport via ABC system, encoded by (Paeniclostridium_sordellii_E204__.RAST.CDS.1903 or Paeniclostridium_sordellii_E204__.RAST.CDS.1376 or Paeniclostridium_sordellii_E204__.RAST.CDS.1875) and (Paeniclostridium_sordellii_E204__.RAST.CDS.1378 or Paeniclostridium_sordellii_E204__.RAST.CDS.1877) and (Paeniclostridium_sordellii_E204__.RAST.CDS.1904 or Paeniclostridium_sordellii_E204__.RAST.CDS.1377 or Paeniclostridium_sordellii_E204__.RAST.CDS.1876).
- L-alanyl-L-aspartate [extracellular] + ATP [cytoplasm] + H2O [cytoplasm] => ADP [cytoplasm] + L-alanyl-L-aspartate [cytoplasm] + H+ [cytoplasm] + phosphate [cytoplasm]. L-alanyl-L-aspartate transport via ABC system, encoded by Paeniclostridium_sordellii_E204__.RAST.CDS.2479 or Paeniclostridium_sordellii_E204__.RAST.CDS.2481 or Paeniclostridium_sordellii_E204__.RAST.CDS.2480 or Paeniclostridium_sordellii_E204__.RAST.CDS.2485 or Paeniclostridium_sordellii_E204__.RAST.CDS.665 or Paeniclostridium_sordellii_E204__.RAST.CDS.2484 or Paeniclostridium_sordellii_E204__.RAST.CDS.1270 or Paeniclostridium_sordellii_E204__.RAST.CDS.282 or Paeniclostridium_sordellii_E204__.RAST.CDS.3078 or Paeniclostridium_sordellii_E204__.RAST.CDS.1276 or Paeniclostridium_sordellii_E204__.RAST.CDS.1275.
- L-alanyl-L-glutamine [extracellular] + ATP [cytoplasm] + H2O [cytoplasm] => ADP [cytoplasm] + L-alanyl-L-glutamine [cytoplasm] + H+ [cytoplasm] + phosphate [cytoplasm]. L-alanyl-L-glutamine transport via ABC system, encoded by Paeniclostridium_sordellii_E204__.RAST.CDS.2479 or Paeniclostridium_sordellii_E204__.RAST.CDS.2481 or Paeniclostridium_sordellii_E204__.RAST.CDS.2480 or Paeniclostridium_sordellii_E204__.RAST.CDS.2485 or Paeniclostridium_sordellii_E204__.RAST.CDS.2484 or Paeniclostridium_sordellii_E204__.RAST.CDS.1270 or Paeniclostridium_sordellii_E204__.RAST.CDS.665 or Paeniclostridium_sordellii_E204__.RAST.CDS.282 or Paeniclostridium_sordellii_E204__.RAST.CDS.1276 or Paeniclostridium_sordellii_E204__.RAST.CDS.1275 or Paeniclostridium_sordellii_E204__.RAST.CDS.3078.
- L-alanyl-L-glutamate [extracellular] + ATP [cytoplasm] + H2O [cytoplasm] => ADP [cytoplasm] + L-alanyl-L-glutamate [cytoplasm] + H+ [cytoplasm] + phosphate [cytoplasm]. L-alanyl-L-glutamate transport via ABC system, encoded by Paeniclostridium_sordellii_E204__.RAST.CDS.2479 or Paeniclostridium_sordellii_E204__.RAST.CDS.2481 or Paeniclostridium_sordellii_E204__.RAST.CDS.2480 or Paeniclostridium_sordellii_E204__.RAST.CDS.2484 or Paeniclostridium_sordellii_E204__.RAST.CDS.1270 or Paeniclostridium_sordellii_E204__.RAST.CDS.665 or Paeniclostridium_sordellii_E204__.RAST.CDS.2485 or Paeniclostridium_sordellii_E204__.RAST.CDS.1276 or Paeniclostridium_sordellii_E204__.RAST.CDS.1275 or Paeniclostridium_sordellii_E204__.RAST.CDS.3078 or Paeniclostridium_sordellii_E204__.RAST.CDS.282.
- L-alanylglycine [extracellular] + ATP [cytoplasm] + H2O [cytoplasm] => ADP [cytoplasm] + L-alanylglycine [cytoplasm] + H+ [cytoplasm] + phosphate [cytoplasm]. L-alanylglycine transport via ABC system, encoded by Paeniclostridium_sordellii_E204__.RAST.CDS.2479 or Paeniclostridium_sordellii_E204__.RAST.CDS.2481 or Paeniclostridium_sordellii_E204__.RAST.CDS.2480 or Paeniclostridium_sordellii_E204__.RAST.CDS.665 or Paeniclostridium_sordellii_E204__.RAST.CDS.2484 or Paeniclostridium_sordellii_E204__.RAST.CDS.1270 or Paeniclostridium_sordellii_E204__.RAST.CDS.2485 or Paeniclostridium_sordellii_E204__.RAST.CDS.3078 or Paeniclostridium_sordellii_E204__.RAST.CDS.1276 or Paeniclostridium_sordellii_E204__.RAST.CDS.1275 or Paeniclostridium_sordellii_E204__.RAST.CDS.282.
- L-alanyl-L-histidine [extracellular] + ATP [cytoplasm] + H2O [cytoplasm] => ADP [cytoplasm] + L-alanyl-L-histidine [cytoplasm] + H+ [cytoplasm] + phosphate [cytoplasm]. L-alanyl-L-histidine transport via ABC system, encoded by Paeniclostridium_sordellii_E204__.RAST.CDS.2479 or Paeniclostridium_sordellii_E204__.RAST.CDS.2481 or Paeniclostridium_sordellii_E204__.RAST.CDS.2480 or Paeniclostridium_sordellii_E204__.RAST.CDS.2485 or Paeniclostridium_sordellii_E204__.RAST.CDS.2484 or Paeniclostridium_sordellii_E204__.RAST.CDS.1270 or Paeniclostridium_sordellii_E204__.RAST.CDS.665 or Paeniclostridium_sordellii_E204__.RAST.CDS.282 or Paeniclostridium_sordellii_E204__.RAST.CDS.1276 or Paeniclostridium_sordellii_E204__.RAST.CDS.1275 or Paeniclostridium_sordellii_E204__.RAST.CDS.3078.
- L-alanyl-L-leucine [extracellular] + ATP [cytoplasm] + H2O [cytoplasm] => ADP [cytoplasm] + L-alanyl-L-leucine [cytoplasm] + H+ [cytoplasm] + phosphate [cytoplasm]. L-alanyl-L-leucine transport via ABC system, encoded by Paeniclostridium_sordellii_E204__.RAST.CDS.2479 or Paeniclostridium_sordellii_E204__.RAST.CDS.2481 or Paeniclostridium_sordellii_E204__.RAST.CDS.2480 or Paeniclostridium_sordellii_E204__.RAST.CDS.282 or Paeniclostridium_sordellii_E204__.RAST.CDS.3078 or Paeniclostridium_sordellii_E204__.RAST.CDS.1275 or Paeniclostridium_sordellii_E204__.RAST.CDS.1276 or Paeniclostridium_sordellii_E204__.RAST.CDS.2485 or Paeniclostridium_sordellii_E204__.RAST.CDS.665 or Paeniclostridium_sordellii_E204__.RAST.CDS.2484 or Paeniclostridium_sordellii_E204__.RAST.CDS.1270.
- L-alanyl-L-threonine [extracellular] + ATP [cytoplasm] + H2O [cytoplasm] => ADP [cytoplasm] + L-alanyl-L-threonine [cytoplasm] + H+ [cytoplasm] + phosphate [cytoplasm]. L-alanyl-L-threonine transport via ABC system, encoded by Paeniclostridium_sordellii_E204__.RAST.CDS.2479 or Paeniclostridium_sordellii_E204__.RAST.CDS.2481 or Paeniclostridium_sordellii_E204__.RAST.CDS.2480 or Paeniclostridium_sordellii_E204__.RAST.CDS.3078 or Paeniclostridium_sordellii_E204__.RAST.CDS.1275 or Paeniclostridium_sordellii_E204__.RAST.CDS.1276 or Paeniclostridium_sordellii_E204__.RAST.CDS.282 or Paeniclostridium_sordellii_E204__.RAST.CDS.665 or Paeniclostridium_sordellii_E204__.RAST.CDS.2484 or Paeniclostridium_sordellii_E204__.RAST.CDS.1270 or Paeniclostridium_sordellii_E204__.RAST.CDS.2485.
- L-alanine [extracellular] + H+ [extracellular] <=> L-alanine [cytoplasm] + H+ [cytoplasm]. L-Alanine Reversible Transport via Proton Symport, encoded by Paeniclostridium_sordellii_E204__.RAST.CDS.826.
- Arbutin [extracellular] + Phosphoenolpyruvate [cytoplasm] => Arbutin 6-phosphate [cytoplasm] + Pyruvate [cytoplasm]. arbutin transport via PEP:Pyr PTS, encoded by unknown genes and Paeniclostridium_sordellii_E204__.RAST.CDS.2442 and unknown genes.
- L-arginine [extracellular] + H+ [extracellular] => L-arginine [cytoplasm] + H+ [cytoplasm]. L arginine transport in via proton symport, no gene assigned.
- L-arginine [extracellular] + Ornithine [cytoplasm] <=> L-arginine [cytoplasm] + Ornithine [extracellular]. Y+Lat2 Utilized Transport, encoded by Paeniclostridium_sordellii_E204__.RAST.CDS.448 or Paeniclostridium_sordellii_E204__.RAST.CDS.275 or Paeniclostridium_sordellii_E204__.RAST.CDS.2995 or Paeniclostridium_sordellii_E204__.RAST.CDS.2666 or Paeniclostridium_sordellii_E204__.RAST.CDS.1975 or Paeniclostridium_sordellii_E204__.RAST.CDS.560.
- Arsenobetaine [extracellular] + H+ [extracellular] <=> Arsenobetaine [cytoplasm] + H+ [cytoplasm]. arsenobetaine transport in via proton symport, encoded by Paeniclostridium_sordellii_E204__.RAST.CDS.954 or Paeniclostridium_sordellii_E204__.RAST.CDS.3067.
- arsenite [extracellular] <=> arsenite [cytoplasm]. arsenite transport via diffusion, encoded by Paeniclostridium_sordellii_E204__.RAST.CDS.108.
- arsenate [extracellular] <=> arsenate [cytoplasm]. Arsenate transport via permease, encoded by Paeniclostridium_sordellii_E204__.RAST.CDS.108.
- L-aspartate [extracellular] + H+ [extracellular] <=> L-aspartate [cytoplasm] + H+ [cytoplasm]. L-aspartate reversible transport via proton symport, no gene assigned.
- (R)-3-hydroxybutyrate [extracellular] <=> (R)-3-hydroxybutyrate [cytoplasm]. Transport of (R)-3-hydroxybutanoate [extraorganism-cytosol](passive), encoded by Paeniclostridium_sordellii_E204__.RAST.CDS.1582.
- ATP [cytoplasm] + Biotin [extracellular] + H2O [cytoplasm] => ADP [cytoplasm] + Biotin [cytoplasm] + H+ [cytoplasm] + phosphate [cytoplasm]. Biotin transport via ABC system, encoded by Paeniclostridium_sordellii_E204__.RAST.CDS.1967.
- ATP [cytoplasm] + butanesulfonate [extracellular] + H2O [cytoplasm] => ADP [cytoplasm] + butanesulfonate [cytoplasm] + H+ [cytoplasm] + phosphate [cytoplasm]. butanesulfonate transport via ABC system, encoded by (Paeniclostridium_sordellii_E204__.RAST.CDS.2240 or Paeniclostridium_sordellii_E204__.RAST.CDS.505) and Paeniclostridium_sordellii_E204__.RAST.CDS.507 and (Paeniclostridium_sordellii_E204__.RAST.CDS.506 or Paeniclostridium_sordellii_E204__.RAST.CDS.3315).
- Butyrate [extracellular] + H+ [extracellular] <=> Butyrate [cytoplasm] + H+ [cytoplasm]. Butyrate Transport via Proton Symport, Reversible, no gene assigned.
- calcium(2+) [extracellular] + H+ [cytoplasm] => calcium(2+) [cytoplasm] + H+ [extracellular]. Calcium transport via proton antiport, irreversible, encoded by Paeniclostridium_sordellii_E204__.RAST.CDS.1207.
- ATP [cytoplasm] + Cob(I)alamin [extracellular] + H2O [cytoplasm] => ADP [cytoplasm] + Cob(I)alamin [cytoplasm] + H+ [cytoplasm] + phosphate [cytoplasm]. Cob(1)alamin transport via ABC system (EC 3.6.3.33), encoded by (Paeniclostridium_sordellii_E204__.RAST.CDS.1378 or Paeniclostridium_sordellii_E204__.RAST.CDS.1877) and (Paeniclostridium_sordellii_E204__.RAST.CDS.1377 or Paeniclostridium_sordellii_E204__.RAST.CDS.1876 or Paeniclostridium_sordellii_E204__.RAST.CDS.1904) and (Paeniclostridium_sordellii_E204__.RAST.CDS.1875 or Paeniclostridium_sordellii_E204__.RAST.CDS.1903 or Paeniclostridium_sordellii_E204__.RAST.CDS.1376) and unknown gene.
- ATP [cytoplasm] + Cob(II)alamin [extracellular] + H2O [cytoplasm] => ADP [cytoplasm] + Cob(II)alamin [cytoplasm] + H+ [cytoplasm] + phosphate [cytoplasm]. Cob(II)alamin transport via ABC system, encoded by (Paeniclostridium_sordellii_E204__.RAST.CDS.1376 or Paeniclostridium_sordellii_E204__.RAST.CDS.1903 or Paeniclostridium_sordellii_E204__.RAST.CDS.1875) and (Paeniclostridium_sordellii_E204__.RAST.CDS.1877 or Paeniclostridium_sordellii_E204__.RAST.CDS.1378) and (Paeniclostridium_sordellii_E204__.RAST.CDS.1904 or Paeniclostridium_sordellii_E204__.RAST.CDS.1876 or Paeniclostridium_sordellii_E204__.RAST.CDS.1377).
- ATP [cytoplasm] + Cadmium [cytoplasm] + H2O [cytoplasm] => ADP [cytoplasm] + Cadmium [extracellular] + H+ [cytoplasm] + phosphate [cytoplasm]. cadmium transport out via ABC system (EC 3.6.3.3, 3.6.3.46), encoded by Paeniclostridium_sordellii_E204__.RAST.CDS.2991 or Paeniclostridium_sordellii_E204__.RAST.CDS.1858 or Paeniclostridium_sordellii_E204__.RAST.CDS.461 or Paeniclostridium_sordellii_E204__.RAST.CDS.3166.
- cellobiose [extracellular] + Phosphoenolpyruvate [cytoplasm] => 6-Phospho-beta-D-glucosyl-(1,4)-D-glucose [cytoplasm] + Pyruvate [cytoplasm]. cellobiose transport via PEPPyr PTS, encoded by ((Paeniclostridium_sordellii_E204__.RAST.CDS.1821 or Paeniclostridium_sordellii_E204__.RAST.CDS.267 or Paeniclostridium_sordellii_E204__.RAST.CDS.3297 or Paeniclostridium_sordellii_E204__.RAST.CDS.3323 or Paeniclostridium_sordellii_E204__.RAST.CDS.1441) and (Paeniclostridium_sordellii_E204__.RAST.CDS.1823 or Paeniclostridium_sordellii_E204__.RAST.CDS.1825)) or Paeniclostridium_sordellii_E204__.RAST.CDS.1822.
- ATP [cytoplasm] + L-cysteinylglycine [extracellular] + H2O [cytoplasm] => ADP [cytoplasm] + L-cysteinylglycine [cytoplasm] + H+ [cytoplasm] + phosphate [cytoplasm]. L-cysteinylglycine transport via ABC system, encoded by Paeniclostridium_sordellii_E204__.RAST.CDS.2479 or Paeniclostridium_sordellii_E204__.RAST.CDS.2481 or Paeniclostridium_sordellii_E204__.RAST.CDS.2480 or Paeniclostridium_sordellii_E204__.RAST.CDS.282 or Paeniclostridium_sordellii_E204__.RAST.CDS.3078 or Paeniclostridium_sordellii_E204__.RAST.CDS.1275 or Paeniclostridium_sordellii_E204__.RAST.CDS.1276 or Paeniclostridium_sordellii_E204__.RAST.CDS.2485 or Paeniclostridium_sordellii_E204__.RAST.CDS.665 or Paeniclostridium_sordellii_E204__.RAST.CDS.2484 or Paeniclostridium_sordellii_E204__.RAST.CDS.1270.
- Methanethiol [cytoplasm] <=> Methanethiol [extracellular]. methanethiol diffusion, no gene assigned.
- CO2 [extracellular] <=> CO2 [cytoplasm]. CO2 Transporter via Diffusion, no gene assigned.
- Co2+ [cytoplasm] <=> Co2+ [extracellular]. cobalt transport in/out via permease (no H+), encoded by Paeniclostridium_sordellii_E204__.RAST.CDS.423.
- chromate [cytoplasm] + H+ [extracellular] <=> chromate [extracellular] + H+ [cytoplasm]. chromate transport out via proton antiport, encoded by Paeniclostridium_sordellii_E204__.RAST.CDS.2513 or Paeniclostridium_sordellii_E204__.RAST.CDS.2512.
- Cytidine [extracellular] + H+ [extracellular] <=> Cytidine [cytoplasm] + H+ [cytoplasm]. Cytidine Transport in via Proton Symport, Reversible, encoded by Paeniclostridium_sordellii_E204__.RAST.CDS.241 or Paeniclostridium_sordellii_E204__.RAST.CDS.253.
- 2-deoxyadenosine [extracellular] + H+ [extracellular] <=> 2-deoxyadenosine [cytoplasm] + H+ [cytoplasm]. deoxyadenosine transport in via proton symport reversible, encoded by (Paeniclostridium_sordellii_E204__.RAST.CDS.241 or Paeniclostridium_sordellii_E204__.RAST.CDS.253) and unknown gene.
- D-alanine [extracellular] + H+ [extracellular] <=> D-alanine [cytoplasm] + H+ [cytoplasm]. D-Alanine Transport via Proton Symport, encoded by Paeniclostridium_sordellii_E204__.RAST.CDS.615 or Paeniclostridium_sordellii_E204__.RAST.CDS.826 or (Paeniclostridium_sordellii_E204__.RAST.CDS.615 and unknown gene).
- meso-2,6-Diaminoheptanedioate [extracellular] + ATP [cytoplasm] + H2O [cytoplasm] => meso-2,6-Diaminoheptanedioate [cytoplasm] + ADP [cytoplasm] + H+ [cytoplasm] + phosphate [cytoplasm]. M-diaminopimelic acid ABC transport, no gene assigned.
- Deoxycytidine [extracellular] + H+ [extracellular] <=> Deoxycytidine [cytoplasm] + H+ [cytoplasm]. deoxycytidine transport in via proton symport reversible, encoded by Paeniclostridium_sordellii_E204__.RAST.CDS.253 or Paeniclostridium_sordellii_E204__.RAST.CDS.241.
- Deoxyguanosine [extracellular] + H+ [extracellular] => Deoxyguanosine [cytoplasm] + H+ [cytoplasm]. deoxyguanosine transport in via proton symport, encoded by Paeniclostridium_sordellii_E204__.RAST.CDS.253 or Paeniclostridium_sordellii_E204__.RAST.CDS.241.
- Deoxyinosine [extracellular] + H+ [extracellular] => Deoxyinosine [cytoplasm] + H+ [cytoplasm]. deoxyinosine transport in via proton symport, encoded by Paeniclostridium_sordellii_E204__.RAST.CDS.241 or Paeniclostridium_sordellii_E204__.RAST.CDS.253.
- ATP [cytoplasm] + 2-deoxy-D-ribose [extracellular] + H2O [cytoplasm] => ADP [cytoplasm] + 2-deoxy-D-ribose [cytoplasm] + H+ [cytoplasm] + phosphate [cytoplasm]. Deoxyribose transport via ABC system, encoded by (Paeniclostridium_sordellii_E204__.RAST.CDS.545 or Paeniclostridium_sordellii_E204__.RAST.CDS.311) and (Paeniclostridium_sordellii_E204__.RAST.CDS.310 or Paeniclostridium_sordellii_E204__.RAST.CDS.546) and Paeniclostridium_sordellii_E204__.RAST.CDS.312 and (Paeniclostridium_sordellii_E204__.RAST.CDS.595 or Paeniclostridium_sordellii_E204__.RAST.CDS.309).
- H+ [extracellular] + D-serine [extracellular] <=> H+ [cytoplasm] + D-serine [cytoplasm]. d_Serine transport via proton symport, encoded by Paeniclostridium_sordellii_E204__.RAST.CDS.615.
- Deoxyuridine [extracellular] + H+ [extracellular] => Deoxyuridine [cytoplasm] + H+ [cytoplasm]. deoxyuridine transport in via proton symport, encoded by Paeniclostridium_sordellii_E204__.RAST.CDS.241 or Paeniclostridium_sordellii_E204__.RAST.CDS.253.
- H+ [extracellular] + D-lactate [extracellular] <=> H+ [cytoplasm] + D-lactate [cytoplasm]. D-Lactate Transport via Proton Symport, no gene assigned.
- ATP [cytoplasm] + ethanesulfonate [extracellular] + H2O [cytoplasm] => ADP [cytoplasm] + ethanesulfonate [cytoplasm] + H+ [cytoplasm] + phosphate [cytoplasm]. ethanesulfonate transport via ABC system, encoded by (Paeniclostridium_sordellii_E204__.RAST.CDS.506 or Paeniclostridium_sordellii_E204__.RAST.CDS.3315) and (Paeniclostridium_sordellii_E204__.RAST.CDS.505 or Paeniclostridium_sordellii_E204__.RAST.CDS.2240) and Paeniclostridium_sordellii_E204__.RAST.CDS.507.
- Ethanol [extracellular] + H+ [extracellular] <=> Ethanol [cytoplasm] + H+ [cytoplasm]. ethanol reversible transport via proton symport, no gene assigned.
- ATP [cytoplasm] + Fe2+ [extracellular] + H2O [cytoplasm] => ADP [cytoplasm] + Fe2+ [cytoplasm] + H+ [cytoplasm] + phosphate [cytoplasm]. iron (II) transport via ABC system, encoded by Paeniclostridium_sordellii_E204__.RAST.CDS.1959 or Paeniclostridium_sordellii_E204__.RAST.CDS.1890 or Paeniclostridium_sordellii_E204__.RAST.CDS.2530.
- ATP [cytoplasm] + Fe3+ [extracellular] + H2O [cytoplasm] => ADP [cytoplasm] + Fe3+ [cytoplasm] + H+ [cytoplasm] + phosphate [cytoplasm]. iron (III) transport via ABC system (EC 3.6.3.30), no gene assigned.
- ATP [cytoplasm] + Ferrichrome [extracellular] + H2O [cytoplasm] => ADP [cytoplasm] + Ferrichrome [cytoplasm] + H+ [cytoplasm] + phosphate [cytoplasm]. Ferrichrome transport via ABC module, encoded by (Paeniclostridium_sordellii_E204__.RAST.CDS.1435 and unknown genes and Paeniclostridium_sordellii_E204__.RAST.CDS.3035 and unknown genes.
- Formate [extracellular] + H+ [extracellular] <=> Formate [cytoplasm] + H+ [cytoplasm]. formate transport in via proton symport, encoded by Paeniclostridium_sordellii_E204__.RAST.CDS.2492 or Paeniclostridium_sordellii_E204__.RAST.CDS.2493.
- D-Fructose [extracellular] + Phosphoenolpyruvate [cytoplasm] => D-Fructose 1-phosphate [cytoplasm] + Pyruvate [cytoplasm]. D-fructose transport via PEP:Pyr PTS, encoded by Paeniclostridium_sordellii_E204__.RAST.CDS.970 and Paeniclostridium_sordellii_E204__.RAST.CDS.970 and unknown gene and Paeniclostridium_sordellii_E204__.RAST.CDS.970 and Paeniclostridium_sordellii_E204__.RAST.CDS.2442.
- Fumarate [extracellular] + H+ [extracellular] <=> Fumarate [cytoplasm] + H+ [cytoplasm]. fumarate reversible transport via symport, encoded by Paeniclostridium_sordellii_E204__.RAST.CDS.512.
- galactitol [extracellular] + Phosphoenolpyruvate [cytoplasm] => Galactitol 1-phosphate [cytoplasm] + Pyruvate [cytoplasm]. Galactitol transport via PEP:Pyr PTS, encoded by unknown genes and Paeniclostridium_sordellii_E204__.RAST.CDS.2442 and unknown gene.
- D-Glucosamine [extracellular] + Phosphoenolpyruvate [cytoplasm] => D-Glucosamine 6-phosphate [cytoplasm] + Pyruvate [cytoplasm]. D-glucosamine transport via PEP:Pyr PTS, encoded by unknown gene and Paeniclostridium_sordellii_E204__.RAST.CDS.2442.
- glycolaldehyde [extracellular] <=> glycolaldehyde [cytoplasm]. Glycoaldehydye reversible transport, no gene assigned.
- D-glucose [extracellular] + Phosphoenolpyruvate [cytoplasm] => D-Glucose 6-phosphate [cytoplasm] + Pyruvate [cytoplasm]. D-glucose transport via PEP:Pyr PTS, encoded by (Paeniclostridium_sordellii_E204__.RAST.CDS.825 and Paeniclostridium_sordellii_E204__.RAST.CDS.825 and Paeniclostridium_sordellii_E204__.RAST.CDS.825) or (unknown gene and Paeniclostridium_sordellii_E204__.RAST.CDS.825 and Paeniclostridium_sordellii_E204__.RAST.CDS.2442 and Paeniclostridium_sordellii_E204__.RAST.CDS.825 and Paeniclostridium_sordellii_E204__.RAST.CDS.825) or ((Paeniclostridium_sordellii_E204__.RAST.CDS.2744 or Paeniclostridium_sordellii_E204__.RAST.CDS.930) and (Paeniclostridium_sordellii_E204__.RAST.CDS.930 or Paeniclostridium_sordellii_E204__.RAST.CDS.2744)).
- 4-Aminobutanoate [cytoplasm] + L-glutamate [extracellular] <=> 4-Aminobutanoate [extracellular] + L-glutamate [cytoplasm]. 4-aminobutyrate/glutamate antiport, encoded by Paeniclostridium_sordellii_E204__.RAST.CDS.2673 or Paeniclostridium_sordellii_E204__.RAST.CDS.30.
- L-glutamate [extracellular] + H+ [extracellular] <=> L-glutamate [cytoplasm] + H+ [cytoplasm]. L-glutamate transport via proton symport, reversible, encoded by Paeniclostridium_sordellii_E204__.RAST.CDS.196 or Paeniclostridium_sordellii_E204__.RAST.CDS.568 or Paeniclostridium_sordellii_E204__.RAST.CDS.1264.
- ATP [cytoplasm] + Glycyl-L-asparagine [extracellular] + H2O [cytoplasm] => ADP [cytoplasm] + Glycyl-L-asparagine [cytoplasm] + H+ [cytoplasm] + phosphate [cytoplasm]. Glycyl-L-asparagine transport via ABC system, encoded by Paeniclostridium_sordellii_E204__.RAST.CDS.2479 or Paeniclostridium_sordellii_E204__.RAST.CDS.2481 or Paeniclostridium_sordellii_E204__.RAST.CDS.2480 or Paeniclostridium_sordellii_E204__.RAST.CDS.3078 or Paeniclostridium_sordellii_E204__.RAST.CDS.1276 or Paeniclostridium_sordellii_E204__.RAST.CDS.1275 or Paeniclostridium_sordellii_E204__.RAST.CDS.282 or Paeniclostridium_sordellii_E204__.RAST.CDS.665 or Paeniclostridium_sordellii_E204__.RAST.CDS.1270 or Paeniclostridium_sordellii_E204__.RAST.CDS.2484 or Paeniclostridium_sordellii_E204__.RAST.CDS.2485.
- ATP [cytoplasm] + Glycyl-L-aspartate [extracellular] + H2O [cytoplasm] => ADP [cytoplasm] + Glycyl-L-aspartate [cytoplasm] + H+ [cytoplasm] + phosphate [cytoplasm]. Glycyl-L-aspartate transport via ABC system, encoded by Paeniclostridium_sordellii_E204__.RAST.CDS.2479 or Paeniclostridium_sordellii_E204__.RAST.CDS.2481 or Paeniclostridium_sordellii_E204__.RAST.CDS.2480 or Paeniclostridium_sordellii_E204__.RAST.CDS.3078 or Paeniclostridium_sordellii_E204__.RAST.CDS.1276 or Paeniclostridium_sordellii_E204__.RAST.CDS.1275 or Paeniclostridium_sordellii_E204__.RAST.CDS.282 or Paeniclostridium_sordellii_E204__.RAST.CDS.665 or Paeniclostridium_sordellii_E204__.RAST.CDS.1270 or Paeniclostridium_sordellii_E204__.RAST.CDS.2484 or Paeniclostridium_sordellii_E204__.RAST.CDS.2485.
- ATP [cytoplasm] + glycine betaine [extracellular] + H2O [cytoplasm] => ADP [cytoplasm] + glycine betaine [cytoplasm] + H+ [cytoplasm] + phosphate [cytoplasm]. Glycine betaine transport via ABC system, encoded by Paeniclostridium_sordellii_E204__.RAST.CDS.1584.
- glycine betaine [extracellular] + H+ [extracellular] <=> glycine betaine [cytoplasm] + H+ [cytoplasm]. Glycine betaine transport via proton symport, reversible, encoded by Paeniclostridium_sordellii_E204__.RAST.CDS.954 or Paeniclostridium_sordellii_E204__.RAST.CDS.3067.
- Glycerol 3-phosphate [extracellular] + H+ [extracellular] <=> Glycerol 3-phosphate [cytoplasm] + H+ [cytoplasm]. glycerol-3-phosphate transport in via proton symport, encoded by Paeniclostridium_sordellii_E204__.RAST.CDS.2610.
- ATP [cytoplasm] + Gly-Cys [extracellular] + H2O [cytoplasm] => ADP [cytoplasm] + Gly-Cys [cytoplasm] + H+ [cytoplasm] + phosphate [cytoplasm]. Gly-Cys ABC transporter, encoded by Paeniclostridium_sordellii_E204__.RAST.CDS.2479 or Paeniclostridium_sordellii_E204__.RAST.CDS.2481 or Paeniclostridium_sordellii_E204__.RAST.CDS.2480 or Paeniclostridium_sordellii_E204__.RAST.CDS.665 or Paeniclostridium_sordellii_E204__.RAST.CDS.1270 or Paeniclostridium_sordellii_E204__.RAST.CDS.2484 or Paeniclostridium_sordellii_E204__.RAST.CDS.2485 or Paeniclostridium_sordellii_E204__.RAST.CDS.3078 or Paeniclostridium_sordellii_E204__.RAST.CDS.1275 or Paeniclostridium_sordellii_E204__.RAST.CDS.1276 or Paeniclostridium_sordellii_E204__.RAST.CDS.282.
- Glycerol [cytoplasm] <=> Glycerol [extracellular]. Glycerol Transport via Channel, encoded by Paeniclostridium_sordellii_E204__.RAST.CDS.1181 or Paeniclostridium_sordellii_E204__.RAST.CDS.597.
- ATP [cytoplasm] + Glycyl-L-glutamine [extracellular] + H2O [cytoplasm] => ADP [cytoplasm] + Glycyl-L-glutamine [cytoplasm] + H+ [cytoplasm] + phosphate [cytoplasm]. Glycyl-L-glutamine transport via ABC system, encoded by Paeniclostridium_sordellii_E204__.RAST.CDS.2479 or Paeniclostridium_sordellii_E204__.RAST.CDS.2481 or Paeniclostridium_sordellii_E204__.RAST.CDS.2480 or Paeniclostridium_sordellii_E204__.RAST.CDS.2485 or Paeniclostridium_sordellii_E204__.RAST.CDS.665 or Paeniclostridium_sordellii_E204__.RAST.CDS.2484 or Paeniclostridium_sordellii_E204__.RAST.CDS.1270 or Paeniclostridium_sordellii_E204__.RAST.CDS.282 or Paeniclostridium_sordellii_E204__.RAST.CDS.3078 or Paeniclostridium_sordellii_E204__.RAST.CDS.1275 or Paeniclostridium_sordellii_E204__.RAST.CDS.1276.
- ATP [cytoplasm] + Glycyl-L-glutamate [extracellular] + H2O [cytoplasm] => ADP [cytoplasm] + Glycyl-L-glutamate [cytoplasm] + H+ [cytoplasm] + phosphate [cytoplasm]. Glycyl-L-glutamate transport via ABC system, encoded by Paeniclostridium_sordellii_E204__.RAST.CDS.2479 or Paeniclostridium_sordellii_E204__.RAST.CDS.2481 or Paeniclostridium_sordellii_E204__.RAST.CDS.2480 or Paeniclostridium_sordellii_E204__.RAST.CDS.282 or Paeniclostridium_sordellii_E204__.RAST.CDS.1275 or Paeniclostridium_sordellii_E204__.RAST.CDS.1276 or Paeniclostridium_sordellii_E204__.RAST.CDS.3078 or Paeniclostridium_sordellii_E204__.RAST.CDS.2485 or Paeniclostridium_sordellii_E204__.RAST.CDS.2484 or Paeniclostridium_sordellii_E204__.RAST.CDS.1270 or Paeniclostridium_sordellii_E204__.RAST.CDS.665.